Nitrogen metabolism in Ogataea arabinofermentans

Class: Energy metabolism. Proteins placed by automatic annotation (unreviewed entries).

Member: glutamate synthase (NADH) (EC 1.4.1.14). Genes: CANARDRAFT_5488 (A0A1E4T8X8)
  2 L-glutamate + NAD(+) = L-glutamine + 2-oxoglutarate + NADH + H(+) [RHEA:13753]
